# KEGG_LARGE_SUBUNIT_RIBOSOMAL_PROTEIN_L36E

Organism: Populus trichocarpa
Source: PlantGSEA

large subunit ribosomal protein L36e

Genes (4):
- Potri.004G057000
- Potri.015G145800
- Potri.011G066000
- Potri.012G142600
